Organism: Aminobacterium colombiense DSM 12261, genome GCF_000025885.1 (Synergistota); 6 of 27 orthologous groups of one pathway present.

- GspD, Type II/type III secretion systems/type IV pilus secretin GspD/PulD/PilQ/YscC/InvG/EscC/HrcC,GspD/ SctC family (COG1450): AMICO_RS03935 (WP_013048175.1, 556 aa)
- GspE, Type II secretion system/type IV pilus assembly ATPase GspE/PulE/PilB (COG2804): AMICO_RS03885 (WP_148211319.1, 442 aa)
- GspF, Type II secretion system/type IV pilus membrane platform protein GspF/PulF/PilC (COG1459): AMICO_RS03890 (WP_013048166.1, 396 aa)
- GspL, Type II secretion system/type IV pilus alignment protein GspL/PulL/PilM (COG4972): AMICO_RS03915 (WP_148211322.1, 263 aa)
- GspO, Type II secretion system/type IV prepilin peptidase GspO/PulO/PilD (COG1989): AMICO_RS09755 (WP_013047675.1, 226 aa)
- GspO, Type II secretion system/type IV prepilin peptidase GspO/PulO/PilD (COG2165): AMICO_RS09865 (WP_013048167.1, 149 aa)
Not found in this genome: EpsS (COG6003), FimT (COG4970), GspC (COG3031), GspM (COG3166), GspN (COG6001), GspS (COG6002), ComE (COG4796), PulJ (COG4795), PilO (COG3167), FimV (COG3170), PilA (COG4969), PilE (COG4968), PilF (COG3063), PilJ (COG6004), PilT (COG2805), PilV (COG4967), PilW (COG4966), PilX (COG4726), PilY1 (COG3419), PilX2 (COG6006), PilY2 (COG6005)

Pathway or system: Type II secretion/Type IV pili.
